One subsystem of EMBL GEMs Mycobacterium fallax DSM 44179, a genome-scale metabolic model of Mycobacterium fallax DSM 44179: 4 reactions and 3 genes.
The model file names no subsystems; reactions are grouped by the subsystem or pathway that their identifiers have in BiGG, VMH, KEGG or MetaCyc, so a group may be only a fragment of its pathway.

reaction | equation | compartment | EC | gene rule | PMID
3-hydroxyacyl-CoA dehydratase (3-hydroxyisobutyryl-CoA) (mitochondria) | H2O + 2-Methylprop-2-enoyl-CoA → (S)-3-Hydroxyisobutyryl-CoA | cytosol | 4.2.1.17 | - | -
2 Methylprop 2 enoyl CoA  2 Methylbut 2 enoyl CoA | H2O + Trans-2-Methylbut-2-enoyl-CoA ⇌ (S)-3-Hydroxy-2-methylbutyryl-CoA | cytosol | 4.2.1.17 | WP_085101076.1 | -
3 hydroxyacyl CoA dehydrogenase  2 Methylacetoacetyl CoA | NAD+ + (S)-3-Hydroxy-2-methylbutyryl-CoA ⇌ H+ + NADH + 2-Methyl-3-acetoacetyl-CoA | cytosol | 1.1.1.35 | - | -
2-Methylacetyl-CoA thiolase | CoA + 2-Methyl-3-acetoacetyl-CoA → Acetyl-CoA + Propanoyl-CoA | cytosol | 2.3.1.9 | WP_085092683.1 or WP_085099881.1 | -

Genes: WP_085101076.1, WP_085092683.1, WP_085099881.1

Subsystem: Valine, leucine and isoleucine degradation